Organism: Chinchilla lanigera
Source: Rat Genome Database Pathway Ontology annotations
Evidence codes: ISO sequence orthology

Genes annotated directly (3):
- Gfer (growth factor, augmenter of liver regeneration): ISO PMID:26214018
- Chchd4 (coiled-coil-helix-coiled-coil-helix domain containing 4): ISO PMID:26214018
- Tomm40 (translocase of outer mitochondrial membrane 40): ISO PMID:25633533

Pathway: intermembrane space assembly pathway of mitochondrial protein import
The mitochondrial intermembrane space assembly pathway (MIA) delivers the resident proteins of this mitochondrial localization.
Identifier: PW:0002139
Parent terms: is a mitochondrial protein import pathway
